L-alanine degradation via transaminase pathway in Trypanosoma brucei brucei TREU927

Class: Amino-acid degradation. Proteins placed by automatic annotation (unreviewed entries).

Other members. Genes: TB927.1.3950 (Q4GYI2)
